Heme O biosynthesis in Candidatus Methylomirabilis limnetica

Class: Porphyrin-containing compound metabolism. Proteins placed by automatic annotation (unreviewed entries).

Sub-pathway: heme O from protoheme
Step 1 of 1: heme o synthase (EC 2.5.1.141). Genes: cyoE (CLG94_01050, A0A2T4U1D2)
  heme b + (2E,6E)-farnesyl diphosphate + H2O = Fe(II)-heme o + diphosphate [RHEA:28070]
